CTP biosynthesis via de novo pathway in Ornithobacterium rhinotracheale DSM 15997

Class: Pyrimidine metabolism. Proteins placed by automatic annotation (unreviewed entries).

Sub-pathway: UDP from UMP (UMPK route)
Step 1 of 1: UMP kinase (EC 2.7.4.22). Genes: pyrH (Ornrh_0195, I3ZXI3)
  UMP + ATP = UDP + ADP [RHEA:24400]

Sub-pathway: CTP from UDP
Step 2 of 2: CTP synthase (glutamine hydrolyzing) (EC 6.3.4.2). Genes: pyrG (Ornrh_0026, I3ZX24)
  UTP + L-glutamine + ATP + H2O = CTP + L-glutamate + ADP + phosphate + 2 H(+) [RHEA:26426]
  UTP + NH4(+) + ATP = CTP + ADP + phosphate + 2 H(+) [RHEA:16597]
  L-glutamine + H2O = L-glutamate + NH4(+) [RHEA:15889]
